ecModel_batch_curated (Yeast-Species-GEMs, ec_Saccharomyces_eubayanus_GEM): Biosynthesis of amino acids (part 2 of 2)
Organism: Saccharomyces eubayanus
270 reactions and 107 genes.

- 2.584e-07 prot_A0A0L8RHA7 + pmet_r_0663 -> (S)-3-methyl-2-oxopentanoate + L-glutamate in the cytoplasm. isoleucine transaminase (No2), encoded by A0A0L8RHA7_SACEU.
- pmet_r_0216 + 8.6266e-07 prot_A0A0L8RFL6 -> L-glutamate + oxaloacetate in the cytoplasm. aspartate transaminase (No2), encoded by A0A0L8RFL6_SACEU.
- pmet_r_0659 + 4.7646e-06 prot_A0A0L8RD82 -> 2-oxoglutarate + carbon dioxide + NADPH in the cytoplasm. isocitrate dehydrogenase (NADP) (No2), encoded by A0A0L8RD82_SACEU.
- pmet_r_0659 + 4.7646e-06 prot_A0A0L8RMC1 -> 2-oxoglutarate + carbon dioxide + NADPH in the cytoplasm. isocitrate dehydrogenase (NADP) (No3), encoded by A0A0L8RMC1_SACEU.
- ATP + L-aspartate + L-citrulline -> (N(omega)-L-arginino)succinic acid + AMP + diphosphate + H+ in the cytoplasm. argininosuccinate synthase (EC 6.3.4.5), encoded by A0A0L8RIK0_SACEU.
- (N(omega)-L-arginino)succinic acid -> fumarate + L-arginine in the cytoplasm. argininosuccinate lyase (EC 4.3.2.1), encoded by A0A0L8RI93_SACEU or A0A0L8RIS7_SACEU.
- fumarate + L-arginine -> (N(omega)-L-arginino)succinic acid in the cytoplasm. argininosuccinate lyase (reversible) (EC 4.3.2.1), encoded by A0A0L8RI93_SACEU or A0A0L8RIS7_SACEU.
- (N(omega)-L-arginino)succinic acid + AMP + diphosphate + H+ -> ATP + L-aspartate + L-citrulline in the cytoplasm. argininosuccinate synthase (reversible) (EC 6.3.4.5), encoded by A0A0L8RIK0_SACEU.
- ATP + L-aspartate + 1.2237e-06 prot_A0A0L8RLG6 -> 4-phospho-L-aspartate + ADP in the cytoplasm. aspartate kinase (No1), encoded by A0A0L8RLG6_SACEU.
- 4-phospho-L-aspartate + H+ + NADPH -> L-aspartate 4-semialdehyde + NADP(+) + phosphate in the cytoplasm. aspartate-semialdehyde dehydrogenase (EC 1.2.1.11), encoded by A0A0L8RNF4_SACEU.
- H+ + L-aspartate 4-semialdehyde + NADH + 1.2302e-05 prot_A0A0L8RGY3 -> L-homoserine + NAD in the cytoplasm. homoserine dehydrogenase (NADH) (No1), encoded by A0A0L8RGY3_SACEU.
- ATP + L-homoserine -> ADP + H+ + O-phospho-L-homoserine in the cytoplasm. homoserine kinase (EC 2.7.1.39), encoded by A0A0L8RIT4_SACEU.
- H2O + O-phospho-L-homoserine -> L-threonine + phosphate in the cytoplasm. threonine synthase (EC 4.2.3.1), encoded by A0A0L8RMP3_SACEU or A0A0L8RNI5_SACEU.
- L-threonine -> 2-oxobutanoate + ammonium in the cytoplasm. L-threonine deaminase (EC 4.3.1.17, 4.3.1.19), encoded by Saccharomyces_eubayanus@Seq_811.
- L-threonine -> acetaldehyde + L-glycine in the cytoplasm. threonine aldolase (EC 4.1.2.48), encoded by A0A0L8RK91_SACEU.
- H+ + L-aspartate 4-semialdehyde + NADPH + 1.2302e-05 prot_A0A0L8RGY3 -> L-homoserine + NADP(+) in the cytoplasm. homoserine dehydrogenase (NADP) (No1), encoded by A0A0L8RGY3_SACEU.
- H2O + L-arginine + 5.1728e-07 prot_A0A0L8R9T4 -> ornithine + urea in the cytoplasm. arginase (No1), encoded by A0A0L8R9T4_SACEU.
- carbamoyl phosphate + ornithine -> H+ + L-citrulline + phosphate in the cytoplasm. ornithine carbamoyltransferase (EC 2.1.3.3), encoded by A0A0L8RGL3_SACEU.
- 4.8393e-07 prot_A0A0L8RFL6 + pmet_r_0216_REV -> 2-oxoglutarate + L-aspartate in the cytoplasm. aspartate transaminase (reversible) (No2), encoded by A0A0L8RFL6_SACEU.
- 1.7581e-05 prot_A0A0L8RM77 + pmet_r_0502_REV -> L-serine + THF in the cytoplasm. glycine hydroxymethyltransferase (reversible) (No2), encoded by A0A0L8RM77_SACEU.
- pmet_r_0502 + 1.8519e-05 prot_A0A0L8RM77 -> 5,10-methylenetetrahydrofolate + H2O + L-glycine in the cytoplasm. glycine hydroxymethyltransferase (No2), encoded by A0A0L8RM77_SACEU.
- H2O + L-histidinol + 2 NAD -> 3 H+ + L-histidine + 2 NADH in the cytoplasm. histidinol dehydrogenase (EC 1.1.1.23, 3.5.4.19, 3.6.1.31), encoded by A0A0L8RMY7_SACEU.
- 2-oxoglutarate + acetyl-CoA + H2O -> coenzyme A + H+ + homocitrate in the nucleus. homocitrate synthase (EC 2.3.3.14), encoded by A0A0L8RL97_SACEU or A0A0L8RM32_SACEU.
- L-allothreonine -> acetaldehyde + L-glycine in the cytoplasm. L-allo-threonine aldolase (EC 4.1.2.48), encoded by A0A0L8RK91_SACEU.
- L-threonine -> 2-oxobutanoate + ammonium in the mitochondrion. L-threonine deaminase (EC 4.3.1.19), encoded by A0A0L8RLL0_SACEU.
- 2-oxobutanoate + H+ + pyruvate -> pmet_r_0016 in the mitochondrion. 2-aceto-2-hydroxybutanoate synthase (arm), encoded by (A0A0L8RMZ9_SACEU and A0A0L8RDY9_SACEU) or A0A0L8RDY9_SACEU.
- pmet_r_0016 [mitochondrion] + 1.7253e-05 prot_A0A0L8RDY9 [cytoplasm] + 1.7253e-05 prot_A0A0L8RMZ9 [cytoplasm] -> (S)-2-acetyl-2-hydroxybutanoate [mitochondrion] + carbon dioxide [mitochondrion]. 2-aceto-2-hydroxybutanoate synthase (No1), encoded by A0A0L8RMZ9_SACEU and A0A0L8RDY9_SACEU.
- (S)-2-acetyl-2-hydroxybutanoate [mitochondrion] + H+ [mitochondrion] + NADPH [mitochondrion] + 0.00039683 prot_A0A0L8RF71 [cytoplasm] -> (2R,3R)-2,3-dihydroxy-3-methylpentanoate [mitochondrion] + NADP(+) [mitochondrion]. ketol-acid reductoisomerase (2-aceto-2-hydroxybutanoate) (No1), encoded by A0A0L8RF71_SACEU.
- (2R,3R)-2,3-dihydroxy-3-methylpentanoate -> (S)-3-methyl-2-oxopentanoate + H2O in the mitochondrion. dihydroxy-acid dehydratase (2,3-dihydroxy-3-methylpentanoate) (EC 4.2.1.9), encoded by A0A0L8RGQ5_SACEU.
- (S)-3-methyl-2-oxopentanoate + L-glutamate -> pmet_r_0664_REV in the mitochondrion. isoleucine transaminase (reversible) (arm), encoded by A0A0L8RIJ8_SACEU or A0A0L8RHA7_SACEU.
- 2.584e-07 prot_A0A0L8RIJ8 [cytoplasm] + pmet_r_0664_REV [mitochondrion] -> 2-oxoglutarate [mitochondrion] + L-isoleucine [mitochondrion]. isoleucine transaminase (reversible) (No1), encoded by A0A0L8RIJ8_SACEU.
- 2-oxoglutarate + L-alanine -> L-glutamate + pyruvate in the mitochondrion. L-alanine transaminase (EC 2.6.1.2), encoded by A0A0L8RF17_SACEU or A0A0L8RNB5_SACEU.
- 2-acetamido-5-oxopentanoate + L-glutamate -> 2-oxoglutarate + N(2)-acetyl-L-ornithine in the mitochondrion. acteylornithine transaminase (EC 2.6.1.11), encoded by A0A0L8RHM4_SACEU.
- 2-oxoglutarate + acetyl-CoA + H2O -> coenzyme A + H+ + homocitrate in the mitochondrion. homocitrate synthase (EC 2.3.3.14), encoded by A0A0L8RL97_SACEU or A0A0L8RM32_SACEU.
- homocitrate [mitochondrion] + 0.00011111 prot_A0A0L8RP21 [cytoplasm] -> but-1-ene-1,2,4-tricarboxylic acid [mitochondrion] + H2O [mitochondrion]. 2-methylcitrate dehydratase (No1), encoded by A0A0L8RP21_SACEU.
- but-1-ene-1,2,4-tricarboxylic acid + H2O -> pmet_r_0542 in the mitochondrion. homoacontinate hydratase (arm), encoded by A0A0L8REX6_SACEU or A0A0L8RP21_SACEU or A0A0L8RGC2_SACEU.
- 0.00037037 prot_A0A0L8REX6 [cytoplasm] + pmet_r_0542 [mitochondrion] -> homoisocitrate [mitochondrion]. homoacontinate hydratase (No1), encoded by A0A0L8REX6_SACEU.
- homoisocitrate + NAD -> 2-oxoadipic acid + carbon dioxide + H+ + NADH in the mitochondrion. homoisocitrate dehydrogenase (EC 1.1.1.87), encoded by A0A0L8RH84_SACEU.
- homoisocitrate -> pmet_r_0542_REV in the mitochondrion. homoacontinate hydratase (reversible) (arm), encoded by A0A0L8REX6_SACEU or A0A0L8RP21_SACEU or A0A0L8RGC2_SACEU.
- 1.382e-10 prot_A0A0L8REX6 [cytoplasm] + pmet_r_0542_REV [mitochondrion] -> but-1-ene-1,2,4-tricarboxylic acid [mitochondrion] + H2O [mitochondrion]. homoacontinate hydratase (reversible) (No1), encoded by A0A0L8REX6_SACEU.
- but-1-ene-1,2,4-tricarboxylic acid [mitochondrion] + H2O [mitochondrion] + 0.00011111 prot_A0A0L8RP21 [cytoplasm] -> homocitrate [mitochondrion]. 2-methylcitrate dehydratase (reversible) (No1), encoded by A0A0L8RP21_SACEU.
- 0.00011111 prot_A0A0L8RP21 [cytoplasm] + pmet_r_0542_REV [mitochondrion] -> but-1-ene-1,2,4-tricarboxylic acid [mitochondrion] + H2O [mitochondrion]. homoacontinate hydratase (reversible) (No2), encoded by A0A0L8RP21_SACEU.
- 1.382e-10 prot_A0A0L8RGC2 [cytoplasm] + pmet_r_0542_REV [mitochondrion] -> but-1-ene-1,2,4-tricarboxylic acid [mitochondrion] + H2O [mitochondrion]. homoacontinate hydratase (reversible) (No3), encoded by A0A0L8RGC2_SACEU.
- 0.00011111 prot_A0A0L8RP21 [cytoplasm] + pmet_r_0542 [mitochondrion] -> homoisocitrate [mitochondrion]. homoacontinate hydratase (No2), encoded by A0A0L8RP21_SACEU.
- 0.00037037 prot_A0A0L8RGC2 [cytoplasm] + pmet_r_0542 [mitochondrion] -> homoisocitrate [mitochondrion]. homoacontinate hydratase (No3), encoded by A0A0L8RGC2_SACEU.
- 2-oxoglutarate + L-isoleucine -> pmet_r_0664 in the mitochondrion. isoleucine transaminase (arm), encoded by A0A0L8RIJ8_SACEU or A0A0L8RHA7_SACEU.
- 2.584e-07 prot_A0A0L8RIJ8 [cytoplasm] + pmet_r_0664 [mitochondrion] -> (S)-3-methyl-2-oxopentanoate [mitochondrion] + L-glutamate [mitochondrion]. isoleucine transaminase (No1), encoded by A0A0L8RIJ8_SACEU.
- L-glutamate + pyruvate -> 2-oxoglutarate + L-alanine in the mitochondrion. L-alanine transaminase (reversible) (EC 2.6.1.2), encoded by A0A0L8RF17_SACEU or A0A0L8RNB5_SACEU.
- 2-oxoglutarate [mitochondrion] + erythro-4-hydroxy-L-glutamic acid [mitochondrion] + 8.6266e-07 prot_A0A0L8RFL6 [cytoplasm] -> 4-hydroxy-2-oxoglutarate [mitochondrion] + L-glutamate [mitochondrion]. L-erythro-4-hydroxyglutamate:2-oxoglutarate aminotransferase (No1), encoded by A0A0L8RFL6_SACEU.
- L-glutamate [mitochondrion] + oxaloacetate [mitochondrion] + 4.8393e-07 prot_A0A0L8RFL6 [cytoplasm] -> 2-oxoglutarate [mitochondrion] + L-aspartate [mitochondrion]. aspartate transaminase (No1), encoded by A0A0L8RFL6_SACEU.
- 2-oxoglutarate + L-leucine -> pmet_r_0700 in the mitochondrion. leucine transaminase (arm), encoded by A0A0L8RIJ8_SACEU or A0A0L8RHA7_SACEU.
- 3.0933e-07 prot_A0A0L8RIJ8 [cytoplasm] + pmet_r_0700 [mitochondrion] -> 4-methyl-2-oxopentanoate [mitochondrion] + L-glutamate [mitochondrion]. leucine transaminase (No1), encoded by A0A0L8RIJ8_SACEU.
- 4-methyl-2-oxopentanoate + L-glutamate -> pmet_r_0700_REV in the mitochondrion. leucine transaminase (reversible) (arm), encoded by A0A0L8RIJ8_SACEU or A0A0L8RHA7_SACEU.
- 2.584e-07 prot_A0A0L8RIJ8 [cytoplasm] + pmet_r_0700_REV [mitochondrion] -> 2-oxoglutarate [mitochondrion] + L-leucine [mitochondrion]. leucine transaminase (reversible) (No1), encoded by A0A0L8RIJ8_SACEU.
- 2-oxoglutarate + L-valine -> pmet_r_1088 in the mitochondrion. valine transaminase, mitochondiral (arm), encoded by A0A0L8RIJ8_SACEU or A0A0L8RHA7_SACEU.
- 2.2474e-07 prot_A0A0L8RIJ8 [cytoplasm] + pmet_r_1088 [mitochondrion] -> 3-methyl-2-oxobutanoate [mitochondrion] + L-glutamate [mitochondrion]. valine transaminase, mitochondiral (No1), encoded by A0A0L8RIJ8_SACEU.
- 3-methyl-2-oxobutanoate + acetyl-CoA + H2O -> 2-isopropylmalate + coenzyme A + H+ in the mitochondrion. 2-isopropylmalate synthase (EC 2.3.3.13), encoded by A0A0L8RC84_SACEU or A0A0L8RC84_SACEU.
- 3-methyl-2-oxobutanoate + L-glutamate -> pmet_r_1088_REV in the mitochondrion. valine transaminase, mitochondiral (reversible) (arm), encoded by A0A0L8RIJ8_SACEU or A0A0L8RHA7_SACEU.
- 2.584e-07 prot_A0A0L8RIJ8 [cytoplasm] + pmet_r_1088_REV [mitochondrion] -> 2-oxoglutarate [mitochondrion] + L-valine [mitochondrion]. valine transaminase, mitochondiral (reversible) (No1), encoded by A0A0L8RIJ8_SACEU.
- 2.584e-07 prot_A0A0L8RHA7 [cytoplasm] + pmet_r_1088_REV [mitochondrion] -> 2-oxoglutarate [mitochondrion] + L-valine [mitochondrion]. valine transaminase, mitochondiral (reversible) (No2), encoded by A0A0L8RHA7_SACEU.
- acetyl-CoA + L-glutamate -> pmet_r_0761 in the mitochondrion. N-acteylglutamate synthase (arm), encoded by A0A0L8RGI0_SACEU or A0A0L8RD81_SACEU.
- pmet_r_0761 [mitochondrion] + 1.1273e-06 prot_A0A0L8RGI0 [cytoplasm] -> coenzyme A [mitochondrion] + H+ [mitochondrion] + N-acetyl-L-glutamate [mitochondrion]. N-acteylglutamate synthase (No1), encoded by A0A0L8RGI0_SACEU.
- ATP + N-acetyl-L-glutamate -> ADP + N-acetyl-L-gamma-glutamyl phosphate in the mitochondrion. acetylglutamate kinase (EC 1.2.1.38, 2.7.2.8), encoded by A0A0L8RKI9_SACEU.
- H+ + N-acetyl-L-gamma-glutamyl phosphate + NADPH -> 2-acetamido-5-oxopentanoate + NADP(+) + phosphate in the mitochondrion. N-acetyl-g-glutamyl-phosphate reductase (EC 1.2.1.38, 2.7.2.8), encoded by A0A0L8RKI9_SACEU.
- isocitrate + NADP(+) -> pmet_r_2131 in the mitochondrion. isocitrate dehydrogenase (arm), encoded by A0A0L8RER2_SACEU or A0A0L8RD82_SACEU or A0A0L8RMC1_SACEU.
- 4.7646e-06 prot_A0A0L8RER2 [cytoplasm] + pmet_r_2131 [mitochondrion] -> 2-oxoglutarate [mitochondrion] + carbon dioxide [mitochondrion] + NADPH [mitochondrion]. isocitrate dehydrogenase (No1), encoded by A0A0L8RER2_SACEU.
- 4.7646e-06 prot_A0A0L8RD82 [cytoplasm] + pmet_r_2131 [mitochondrion] -> 2-oxoglutarate [mitochondrion] + carbon dioxide [mitochondrion] + NADPH [mitochondrion]. isocitrate dehydrogenase (No2), encoded by A0A0L8RD82_SACEU.
- 4.7646e-06 prot_A0A0L8RMC1 [cytoplasm] + pmet_r_2131 [mitochondrion] -> 2-oxoglutarate [mitochondrion] + carbon dioxide [mitochondrion] + NADPH [mitochondrion]. isocitrate dehydrogenase (No3), encoded by A0A0L8RMC1_SACEU.
- coenzyme A + H+ + N-acetyl-L-glutamate -> pmet_r_0761_REV in the mitochondrion. N-acteylglutamate synthase (reversible) (arm), encoded by A0A0L8RGI0_SACEU or A0A0L8RD81_SACEU.
- 1.1273e-06 prot_A0A0L8RGI0 [cytoplasm] + pmet_r_0761_REV [mitochondrion] -> acetyl-CoA [mitochondrion] + L-glutamate [mitochondrion]. N-acteylglutamate synthase (reversible) (No1), encoded by A0A0L8RGI0_SACEU.
- acetyl-CoA + H2O + oxaloacetate -> citrate + coenzyme A + H+ in the mitochondrion. citrate synthase (EC 2.3.3.1), encoded by A0A0L8RMK6_SACEU or A0A0L8RAV3_SACEU or A0A0L8RMK6_SACEU.
- citrate -> pmet_r_0302 in the mitochondrion. citrate to cis-aconitate(3-) (arm), encoded by A0A0L8REX6_SACEU or A0A0L8RGC2_SACEU.
- 1.382e-10 prot_A0A0L8REX6 [cytoplasm] + pmet_r_0302 [mitochondrion] -> cis-aconitate [mitochondrion] + H2O [mitochondrion]. citrate to cis-aconitate(3-) (No1), encoded by A0A0L8REX6_SACEU.
- cis-aconitate + H2O -> pmet_r_0280 in the mitochondrion. cis-aconitate(3-) to isocitrate (arm), encoded by A0A0L8REX6_SACEU or A0A0L8RGC2_SACEU.
- pmet_r_0280 [mitochondrion] + 1.382e-10 prot_A0A0L8REX6 [cytoplasm] -> isocitrate [mitochondrion]. cis-aconitate(3-) to isocitrate (No1), encoded by A0A0L8REX6_SACEU.
- isocitrate + NAD -> 2-oxoglutarate + carbon dioxide + NADH in the mitochondrion. isocitrate dehydrogenase (NAD+) (EC 1.1.1.41), encoded by A0A0L8RCD1_SACEU and A0A0L8RB32_SACEU.
- isocitrate -> pmet_r_0280_REV in the mitochondrion. cis-aconitate(3-) to isocitrate (reversible) (arm), encoded by A0A0L8REX6_SACEU or A0A0L8RGC2_SACEU.
- 1.382e-10 prot_A0A0L8REX6 [cytoplasm] + pmet_r_0280_REV [mitochondrion] -> cis-aconitate [mitochondrion] + H2O [mitochondrion]. cis-aconitate(3-) to isocitrate (reversible) (No1), encoded by A0A0L8REX6_SACEU.
- cis-aconitate + H2O -> pmet_r_0302_REV in the mitochondrion. citrate to cis-aconitate(3-) (reversible) (arm), encoded by A0A0L8REX6_SACEU or A0A0L8RGC2_SACEU.
- 1.382e-10 prot_A0A0L8REX6 [cytoplasm] + pmet_r_0302_REV [mitochondrion] -> citrate [mitochondrion]. citrate to cis-aconitate(3-) (reversible) (No1), encoded by A0A0L8REX6_SACEU.
- 1.382e-10 prot_A0A0L8RGC2 [cytoplasm] + pmet_r_0302_REV [mitochondrion] -> citrate [mitochondrion]. citrate to cis-aconitate(3-) (reversible) (No2), encoded by A0A0L8RGC2_SACEU.
- 1.382e-10 prot_A0A0L8RGC2 [cytoplasm] + pmet_r_0280_REV [mitochondrion] -> cis-aconitate [mitochondrion] + H2O [mitochondrion]. cis-aconitate(3-) to isocitrate (reversible) (No2), encoded by A0A0L8RGC2_SACEU.
- pmet_r_0280 [mitochondrion] + 1.382e-10 prot_A0A0L8RGC2 [cytoplasm] -> isocitrate [mitochondrion]. cis-aconitate(3-) to isocitrate (No2), encoded by A0A0L8RGC2_SACEU.
- 1.382e-10 prot_A0A0L8RGC2 [cytoplasm] + pmet_r_0302 [mitochondrion] -> cis-aconitate [mitochondrion] + H2O [mitochondrion]. citrate to cis-aconitate(3-) (No2), encoded by A0A0L8RGC2_SACEU.
- L-glutamate [mitochondrion] + N(2)-acetyl-L-ornithine [mitochondrion] + 1.1273e-06 prot_A0A0L8RD81 [cytoplasm] -> N-acetyl-L-glutamate [mitochondrion] + ornithine [mitochondrion]. ornithine transacetylase (No1), encoded by A0A0L8RD81_SACEU.
- 1.1273e-06 prot_A0A0L8RD81 [cytoplasm] + pmet_r_0761_REV [mitochondrion] -> acetyl-CoA [mitochondrion] + L-glutamate [mitochondrion]. N-acteylglutamate synthase (reversible) (No2), encoded by A0A0L8RD81_SACEU.
- pmet_r_0761 [mitochondrion] + 1.1273e-06 prot_A0A0L8RD81 [cytoplasm] -> coenzyme A [mitochondrion] + H+ [mitochondrion] + N-acetyl-L-glutamate [mitochondrion]. N-acteylglutamate synthase (No2), encoded by A0A0L8RD81_SACEU.
- 2.2474e-07 prot_A0A0L8RHA7 [cytoplasm] + pmet_r_1088 [mitochondrion] -> 3-methyl-2-oxobutanoate [mitochondrion] + L-glutamate [mitochondrion]. valine transaminase, mitochondiral (No2), encoded by A0A0L8RHA7_SACEU.
- 2.584e-07 prot_A0A0L8RHA7 [cytoplasm] + pmet_r_0700_REV [mitochondrion] -> 2-oxoglutarate [mitochondrion] + L-leucine [mitochondrion]. leucine transaminase (reversible) (No2), encoded by A0A0L8RHA7_SACEU.
- 3.0933e-07 prot_A0A0L8RHA7 [cytoplasm] + pmet_r_0700 [mitochondrion] -> 4-methyl-2-oxopentanoate [mitochondrion] + L-glutamate [mitochondrion]. leucine transaminase (No2), encoded by A0A0L8RHA7_SACEU.
- 2.584e-07 prot_A0A0L8RHA7 [cytoplasm] + pmet_r_0664 [mitochondrion] -> (S)-3-methyl-2-oxopentanoate [mitochondrion] + L-glutamate [mitochondrion]. isoleucine transaminase (No2), encoded by A0A0L8RHA7_SACEU.
- H+ + 2 pyruvate -> pmet_r_0097 in the mitochondrion. acetolactate synthase (arm), encoded by (A0A0L8RMZ9_SACEU and A0A0L8RDY9_SACEU) or A0A0L8RDY9_SACEU.
- 3.4507e-05 prot_A0A0L8RDY9 [cytoplasm] + 3.4507e-05 prot_A0A0L8RMZ9 [cytoplasm] + pmet_r_0097 [mitochondrion] -> 2-acetyllactic acid [mitochondrion] + carbon dioxide [mitochondrion]. acetolactate synthase (No1), encoded by A0A0L8RMZ9_SACEU and A0A0L8RDY9_SACEU.
- 2-acetyllactic acid [mitochondrion] + H+ [mitochondrion] + NADPH [mitochondrion] + 0.00039683 prot_A0A0L8RF71 [cytoplasm] -> (R)-2,3-dihydroxy-3-methylbutanoate [mitochondrion] + NADP(+) [mitochondrion]. acetohydroxy acid isomeroreductase (No1), encoded by A0A0L8RF71_SACEU.
- (R)-2,3-dihydroxy-3-methylbutanoate -> 3-methyl-2-oxobutanoate + H2O in the mitochondrion. dihydroxy-acid dehydratase (2,3-dihydroxy-3-methylbutanoate) (EC 4.2.1.9), encoded by A0A0L8RGQ5_SACEU.
- 3.4507e-05 prot_A0A0L8RDY9 [cytoplasm] + pmet_r_0097 [mitochondrion] -> 2-acetyllactic acid [mitochondrion] + carbon dioxide [mitochondrion]. acetolactate synthase (No2), encoded by A0A0L8RDY9_SACEU.
- 2.584e-07 prot_A0A0L8RHA7 [cytoplasm] + pmet_r_0664_REV [mitochondrion] -> 2-oxoglutarate [mitochondrion] + L-isoleucine [mitochondrion]. isoleucine transaminase (reversible) (No2), encoded by A0A0L8RHA7_SACEU.
- pmet_r_0016 [mitochondrion] + 1.7253e-05 prot_A0A0L8RDY9 [cytoplasm] -> (S)-2-acetyl-2-hydroxybutanoate [mitochondrion] + carbon dioxide [mitochondrion]. 2-aceto-2-hydroxybutanoate synthase (No2), encoded by A0A0L8RDY9_SACEU.
- methanethiol + O-acetyl-L-homoserine -> acetate + H+ + L-methionine in the cytoplasm. O-acetylhomoserine (thiol)-lyase (EC 2.5.1.47, 2.5.1.49), encoded by A0A0L8REW1_SACEU.
- hydrogen sulfide + O-acetyl-L-homoserine -> acetate + H+ + L-homocysteine in the cytoplasm. O-acetylhomoserine (thiol)-lyase (EC 2.5.1.47, 2.5.1.49), encoded by A0A0L8REW1_SACEU.
- D-erythrose 4-phosphate [mitochondrion] + H2O [mitochondrion] + phosphoenolpyruvate [mitochondrion] + 2.3742e-05 prot_A0A0L8RNZ6 [cytoplasm] -> 7-phospho-2-dehydro-3-deoxy-D-arabino-heptonic acid [mitochondrion] + phosphate [mitochondrion]. 2-deoxy-D-arabino-heptulosonate 7-phosphate synthetase (No1), encoded by A0A0L8RNZ6_SACEU.
- (2S)-2-isopropyl-3-oxosuccinate + H+ -> pmet_r_0030 in the mitochondrion. 2-oxo-4-methyl-3-carboxypentanoate decarboxylation (arm), encoded by A0A0L8RIJ8_SACEU or A0A0L8RHA7_SACEU.
- 2.2474e-07 prot_A0A0L8RIJ8 [cytoplasm] + pmet_r_0030 [mitochondrion] -> 4-methyl-2-oxopentanoate [mitochondrion] + carbon dioxide [mitochondrion]. 2-oxo-4-methyl-3-carboxypentanoate decarboxylation (No1), encoded by A0A0L8RIJ8_SACEU.
- 2.2474e-07 prot_A0A0L8RHA7 [cytoplasm] + pmet_r_0030 [mitochondrion] -> 4-methyl-2-oxopentanoate [mitochondrion] + carbon dioxide [mitochondrion]. 2-oxo-4-methyl-3-carboxypentanoate decarboxylation (No2), encoded by A0A0L8RHA7_SACEU.
- isocitrate + NADP(+) -> pmet_r_0661 in the peroxisome. isocitrate dehydrogenase (NADP+), peroxisomal (arm), encoded by A0A0L8RER2_SACEU or A0A0L8RD82_SACEU or A0A0L8RMC1_SACEU.
- 4.7646e-06 prot_A0A0L8RER2 [cytoplasm] + pmet_r_0661 [peroxisome] -> 2-oxoglutarate [peroxisome] + carbon dioxide [peroxisome] + NADPH [peroxisome]. isocitrate dehydrogenase (NADP+), peroxisomal (No1), encoded by A0A0L8RER2_SACEU.
- 2-oxoglutarate [peroxisome] + L-aspartate [peroxisome] + 8.6266e-07 prot_A0A0L8REV9 [cytoplasm] -> L-glutamate [peroxisome] + oxaloacetate [peroxisome]. aspartate transaminase (No1), encoded by A0A0L8REV9_SACEU.
- 3-(4-hydroxyphenyl)pyruvate [peroxisome] + L-glutamate [peroxisome] + 1.9841e-05 prot_A0A0L8REV9 [cytoplasm] -> 2-oxoglutarate [peroxisome] + L-tyrosine [peroxisome]. tyrosine transaminase (No1), encoded by A0A0L8REV9_SACEU.
- 2-oxoglutarate [peroxisome] + erythro-4-hydroxy-L-glutamic acid [peroxisome] + 8.6266e-07 prot_A0A0L8REV9 [cytoplasm] -> 4-hydroxy-2-oxoglutarate [peroxisome] + L-glutamate [peroxisome]. L-erythro-4-hydroxyglutamate:2-oxoglutarate aminotransferase (No1), encoded by A0A0L8REV9_SACEU.
- L-glutamate [peroxisome] + oxaloacetate [peroxisome] + 4.8393e-07 prot_A0A0L8REV9 [cytoplasm] -> 2-oxoglutarate [peroxisome] + L-aspartate [peroxisome]. aspartate transaminase (reversible) (No1), encoded by A0A0L8REV9_SACEU.
- acetyl-CoA + H2O + oxaloacetate -> citrate + coenzyme A + H+ in the peroxisome. citrate synthase, peroxisomal (EC 2.3.3.16), encoded by A0A0L8RMK6_SACEU or A0A0L8RMK6_SACEU.
- 4.7646e-06 prot_A0A0L8RD82 [cytoplasm] + pmet_r_0661 [peroxisome] -> 2-oxoglutarate [peroxisome] + carbon dioxide [peroxisome] + NADPH [peroxisome]. isocitrate dehydrogenase (NADP+), peroxisomal (No2), encoded by A0A0L8RD82_SACEU.
- 4.7646e-06 prot_A0A0L8RMC1 [cytoplasm] + pmet_r_0661 [peroxisome] -> 2-oxoglutarate [peroxisome] + carbon dioxide [peroxisome] + NADPH [peroxisome]. isocitrate dehydrogenase (NADP+), peroxisomal (No3), encoded by A0A0L8RMC1_SACEU.
- citrate -> pmet_r_0303 in the cytoplasm. citrate to cis-aconitate(3-), cytoplasmic (arm), encoded by A0A0L8REX6_SACEU or A0A0L8RGC2_SACEU.
- 1.382e-10 prot_A0A0L8REX6 + pmet_r_0303 -> cis-aconitate + H2O in the cytoplasm. citrate to cis-aconitate(3-), cytoplasmic (No1), encoded by A0A0L8REX6_SACEU.
- cis-aconitate + H2O -> pmet_r_2305 in the cytoplasm. cis-aconitate(3-) to isocitrate (arm), encoded by A0A0L8REX6_SACEU or A0A0L8RGC2_SACEU.
- 1.382e-10 prot_A0A0L8REX6 + pmet_r_2305 -> isocitrate in the cytoplasm. cis-aconitate(3-) to isocitrate (No1), encoded by A0A0L8REX6_SACEU.
- isocitrate -> pmet_r_2305_REV in the cytoplasm. cis-aconitate(3-) to isocitrate (reversible) (arm), encoded by A0A0L8REX6_SACEU or A0A0L8RGC2_SACEU.
- 1.382e-10 prot_A0A0L8REX6 + pmet_r_2305_REV -> cis-aconitate + H2O in the cytoplasm. cis-aconitate(3-) to isocitrate (reversible) (No1), encoded by A0A0L8REX6_SACEU.
- cis-aconitate + H2O -> pmet_r_0303_REV in the cytoplasm. citrate to cis-aconitate(3-), cytoplasmic (reversible) (arm), encoded by A0A0L8REX6_SACEU or A0A0L8RGC2_SACEU.
- 1.382e-10 prot_A0A0L8REX6 + pmet_r_0303_REV -> citrate in the cytoplasm. citrate to cis-aconitate(3-), cytoplasmic (reversible) (No1), encoded by A0A0L8REX6_SACEU.
- 1.382e-10 prot_A0A0L8RGC2 + pmet_r_0303_REV -> citrate in the cytoplasm. citrate to cis-aconitate(3-), cytoplasmic (reversible) (No2), encoded by A0A0L8RGC2_SACEU.
- 1.382e-10 prot_A0A0L8RGC2 + pmet_r_2305_REV -> cis-aconitate + H2O in the cytoplasm. cis-aconitate(3-) to isocitrate (reversible) (No2), encoded by A0A0L8RGC2_SACEU.
- 1.382e-10 prot_A0A0L8RGC2 + pmet_r_2305 -> isocitrate in the cytoplasm. cis-aconitate(3-) to isocitrate (No2), encoded by A0A0L8RGC2_SACEU.
- 1.382e-10 prot_A0A0L8RGC2 + pmet_r_0303 -> cis-aconitate + H2O in the cytoplasm. citrate to cis-aconitate(3-), cytoplasmic (No2), encoded by A0A0L8RGC2_SACEU.
- L-serine + THF -> pmet_r_0503 in the mitochondrion. glycine hydroxymethyltransferase (arm), encoded by A0A0L8REY7_SACEU or A0A0L8RM77_SACEU.
- 1.8519e-05 prot_A0A0L8REY7 [cytoplasm] + pmet_r_0503 [mitochondrion] -> 5,10-methylenetetrahydrofolate [mitochondrion] + H2O [mitochondrion] + L-glycine [mitochondrion]. glycine hydroxymethyltransferase (No1), encoded by A0A0L8REY7_SACEU.
- 5,10-methylenetetrahydrofolate + H2O + L-glycine -> pmet_r_0503_REV in the mitochondrion. glycine hydroxymethyltransferase (reversible) (arm), encoded by A0A0L8REY7_SACEU or A0A0L8RM77_SACEU.
- 1.7581e-05 prot_A0A0L8REY7 [cytoplasm] + pmet_r_0503_REV [mitochondrion] -> L-serine [mitochondrion] + THF [mitochondrion]. glycine hydroxymethyltransferase (reversible) (No1), encoded by A0A0L8REY7_SACEU.
- 1.7581e-05 prot_A0A0L8RM77 [cytoplasm] + pmet_r_0503_REV [mitochondrion] -> L-serine [mitochondrion] + THF [mitochondrion]. glycine hydroxymethyltransferase (reversible) (No2), encoded by A0A0L8RM77_SACEU.
- 1.8519e-05 prot_A0A0L8RM77 [cytoplasm] + pmet_r_0503 [mitochondrion] -> 5,10-methylenetetrahydrofolate [mitochondrion] + H2O [mitochondrion] + L-glycine [mitochondrion]. glycine hydroxymethyltransferase (No2), encoded by A0A0L8RM77_SACEU.